Pathway: Pentose phosphate pathway - Pseudomonas corrugata
KEGG pathway pcg00030
Organism: Pseudomonas corrugata (Prokaryotes > Bacteria > other Gammaproteobacteria > Pseudomonas)
The steps and any description are KEGG's general ones. This genome's genes are matched to them by orthology.
Only part of this genome's gene assignments is listed here.
Class: Metabolism > Carbohydrate metabolism

Entner-Doudoroff pathway, glucose-6P => glyceraldehyde-3P + pyruvate (module M00008, complete in this genome)
1) beta-D-Glucose 6-phosphate => D-Glucono-1,5-lactone 6-phosphate. beta-D-Glucose 6-phosphate + NADP+ <=> D-Glucono-1,5-lactone 6-phosphate + NADPH + H+ (R02736, EC 1.1.1.363, 1.1.1.49). Catalysed by glucose-6-phosphate 1-dehydrogenase: AXG94_22050.
2) D-Glucono-1,5-lactone 6-phosphate => 6-Phospho-D-gluconate. Reaction R02035.
3) 6-Phospho-D-gluconate => 2-Dehydro-3-deoxy-6-phospho-D-gluconate. Reaction R02036.
4) 2-Dehydro-3-deoxy-6-phospho-D-gluconate <=> D-Glyceraldehyde 3-phosphate + Pyruvate (R05605, EC 4.1.2.14). Catalysed by 2-dehydro-3-deoxyphosphogluconate aldolase / (4S)-4-hydroxy-2-oxoglutarate aldolase: AXG94_22060.

Further reactions
* beta-D-Glucose 6-phosphate => D-Glucono-1,5-lactone 6-phosphate. beta-D-Glucose 6-phosphate + NAD+ <=> D-Glucono-1,5-lactone 6-phosphate + NADH + H+ (R10907, EC 1.1.1.363). Catalysed by glucose-6-phosphate 1-dehydrogenase: AXG94_22050.
* D-Ribose 5-phosphate + D-Xylulose 5-phosphate <=> Sedoheptulose 7-phosphate + D-Glyceraldehyde 3-phosphate. Sedoheptulose 7-phosphate + D-Glyceraldehyde 3-phosphate <=> D-Ribose 5-phosphate + D-Xylulose 5-phosphate (R01641, EC 2.2.1.1). Catalysed by transketolase: AXG94_13320.
* D-Erythrose 4-phosphate + D-Xylulose 5-phosphate <=> D-Fructose 6-phosphate + D-Glyceraldehyde 3-phosphate. D-Fructose 6-phosphate + D-Glyceraldehyde 3-phosphate <=> D-Erythrose 4-phosphate + D-Xylulose 5-phosphate (R01067, EC 2.2.1.1). Catalysed by transketolase: AXG94_13320.
* D-Fructose 6-phosphate <=> alpha-D-Glucose 6-phosphate. alpha-D-Glucose 6-phosphate <=> D-Fructose 6-phosphate (R13199, EC 5.3.1.9). Catalysed by glucose-6-phosphate isomerase: AXG94_10915.
* alpha-D-Glucose 6-phosphate <=> beta-D-Glucose 6-phosphate (R02739, EC 5.3.1.9). Catalysed by glucose-6-phosphate isomerase: AXG94_10915.
* D-Fructose 1,6-bisphosphate <=> D-Glyceraldehyde 3-phosphate. D-Fructose 1,6-bisphosphate <=> Glycerone phosphate + D-Glyceraldehyde 3-phosphate (R01068, EC 4.1.2.13). Catalysed by fructose-bisphosphate aldolase, class II: AXG94_13295.
* D-Ribose 5-phosphate <=> 5-Phospho-alpha-D-ribose 1-diphosphate. ATP + D-Ribose 5-phosphate <=> AMP + 5-Phospho-alpha-D-ribose 1-diphosphate (R01049, EC 2.7.6.1). Catalysed by ribose-phosphate pyrophosphokinase: AXG94_02695, AXG94_10525.
* D-Glyceraldehyde 3-phosphate => 3-Phospho-D-glycerate. D-Glyceraldehyde 3-phosphate + NADP+ + H2O <=> 3-Phospho-D-glycerate + NADPH + H+ (R01058, EC 1.2.1.9). Catalysed by glyceraldehyde-3-phosphate dehydrogenase (NADP+): AXG94_01065.
* D-Fructose 1,6-bisphosphate => D-Fructose 6-phosphate. D-Fructose 1,6-bisphosphate + H2O <=> D-Fructose 6-phosphate + Orthophosphate (R00762, EC 3.1.3.11). Catalysed by fructose-1,6-bisphosphatase I: AXG94_17020.
* alpha-D-Glucose 6-phosphate <=> beta-D-Fructose 6-phosphate (R02740, EC 5.3.1.9). Catalysed by glucose-6-phosphate isomerase: AXG94_10915.
* D-Gluconic acid => 6-Phospho-D-gluconate. ATP + D-Gluconic acid <=> ADP + 6-Phospho-D-gluconate (R01737, EC 2.7.1.12). Catalysed by gluconokinase: AXG94_22145.
* D-Gluconic acid <=> 2-Keto-D-gluconic acid. D-Gluconic acid + NADP+ <=> 2-Keto-D-gluconic acid + NADPH + H+ (R01739, EC 1.1.1.215). Catalysed by glyoxylate/hydroxypyruvate/2-ketogluconate reductase: AXG94_20115.
* D-Glycerate => 2-Phospho-D-glycerate. D-Glycerate + ATP <=> 2-Phospho-D-glycerate + ADP (R08572, EC 2.7.1.165). Catalysed by glycerate 2-kinase: AXG94_07650.
* D-Glucono-1,5-lactone => D-Gluconic acid. D-Glucono-1,5-lactone + H2O <=> D-Gluconic acid (R01519, EC 3.1.1.17). Catalysed by gluconolactonase: AXG94_02725.
* alpha-D-Ribose 1-phosphate <=> D-Ribose 5-phosphate (R01057, EC 5.4.2.2). Catalysed by phosphoglucomutase: AXG94_02630; phosphomannomutase / phosphoglucomutase: AXG94_14480.

Modules complete in this genome
* PRPP biosynthesis, ribose-5P => PRPP (M00005)
* Pentose phosphate pathway, non-oxidative phase, fructose-6P => ribose-5P (M00007)
* Entner-Doudoroff pathway, glucose-6P => glyceraldehyde-3P + pyruvate (M00008)
